DUMP biosynthesis in Powellomyces hirtus

Class: Pyrimidine metabolism. Proteins placed by automatic annotation (unreviewed entries).

Sub-pathway: dUMP from dCTP (dUTP route)
Step 2 of 2: dUTP diphosphatase (EC 3.6.1.23). Genes: DUT1 (PhCBS80983_g01464, A0A507EA08)
  dUTP + H2O = dUMP + diphosphate + H(+) [RHEA:10248]
